Organism: Pseudofrankia inefficax EuI1c, genome GCF_000166135.1 (Actinomycetota); 25 of 67 orthologous groups of one pathway present.

- MiaA, tRNA A37 N6-isopentenylltransferase MiaA (COG0324; EC 2.5.1.75): FRAEUI1C_RS05730 (WP_013422338.1, 309 aa)
  adenosine(37) in tRNA + dimethylallyl diphosphate = N(6)-dimethylallyladenosine(37) in tRNA + diphosphate
- MiaB, tRNA A37 methylthiotransferase MiaB (COG0621; EC 2.8.4.3): FRAEUI1C_RS05650 (WP_013422322.1, 510 aa), FRAEUI1C_RS05715 (WP_013422335.1, 550 aa)
  N(6)-dimethylallyladenosine(37) in tRNA + (sulfur carrier)-SH + AH2 + 2 S-adenosyl-L-methionine = 2-methylsulfanyl-N(6)-dimethylallyladenosine(37) in tRNA + (sulfur carrier)-H + 5'-deoxyadenosine + L-methionine + A + S-adenosyl-L-homocysteine + 2 H(+)
- TsaB, tRNA A37 threonylcarbamoyladenosine modification protein TsaB (COG1214): FRAEUI1C_RS30740 (WP_041259764.1, 235 aa)
- TsaC, tRNA A37 threonylcarbamoyladenosine synthetase subunit TsaC/SUA5/YrdC (COG0009; EC 2.7.7.87): FRAEUI1C_RS04655 (WP_013422124.1, 218 aa)
  L-threonine + hydrogencarbonate + ATP = L-threonylcarbamoyladenylate + diphosphate + H2O
- TsaD, tRNA A37 threonylcarbamoyltransferase TsaD (COG0533; EC 2.3.1.234): FRAEUI1C_RS30730 (WP_013427286.1, 344 aa)
  L-threonylcarbamoyladenylate + adenosine(37) in tRNA = N(6)-L-threonylcarbamoyladenosine(37) in tRNA + AMP + H(+)
- TsaE, tRNA A37 threonylcarbamoyladenosine biosynthesis protein TsaE (COG0802): FRAEUI1C_RS30745 (WP_232425185.1, 190 aa)
- TrmD, tRNA G37 N-methylase TrmD (COG0336; EC 2.1.1.228): FRAEUI1C_RS05375 (WP_013422264.1, 247 aa)
  guanosine(37) in tRNA + S-adenosyl-L-methionine = N(1)-methylguanosine(37) in tRNA + S-adenosyl-L-homocysteine + H(+)
- MnmA, tRNA U34 2-thiouridine synthase MnmA/TrmU, contains the PP-loop ATPase domain (COG0482; EC 2.8.1.13): FRAEUI1C_RS05025 (WP_013422196.1, 359 aa)
  S-sulfanyl-L-cysteinyl-[protein] + uridine(34) in tRNA + AH2 + ATP = 2-thiouridine(34) in tRNA + L-cysteinyl-[protein] + A + AMP + diphosphate + H(+)
- PcnB, tRNA nucleotidyltransferase/poly(A) polymerase (COG0617; EC 2.7.7.72): FRAEUI1C_RS35655 (WP_049807322.1, 498 aa)
  a tRNA precursor + 2 CTP + ATP = a tRNA with a 3' CCA end + 3 diphosphate
- QueA, S-adenosylmethionine:tRNA-ribosyltransferase-isomerase (queuine synthetase) (COG0809; EC 2.4.99.17): FRAEUI1C_RS24915 (WP_013426127.1, 368 aa)
  7-aminomethyl-7-carbaguanosine(34) in tRNA + S-adenosyl-L-methionine = epoxyqueuosine(34) in tRNA + adenine + L-methionine + 2 H(+)
- QueG, Epoxyqueuosine reductase QueG (queuosine biosynthesis) (COG1600; EC 1.17.99.6): FRAEUI1C_RS07755 (WP_013422743.1, 449 aa)
  epoxyqueuosine(34) in tRNA + AH2 = queuosine(34) in tRNA + A + H2O
- Gcd14, tRNA A58 N-methylase Trm61 (COG2519; EC 2.1.1.220): FRAEUI1C_RS18645 (WP_157735461.1, 351 aa)
  adenosine(58) in tRNA + S-adenosyl-L-methionine = N(1)-methyladenosine(58) in tRNA + S-adenosyl-L-homocysteine + H(+)
- SpoU, tRNA G18 (ribose-2'-O)-methylase SpoU (COG0566; EC 2.1.1.34): FRAEUI1C_RS01940 (WP_041258701.1, 376 aa), FRAEUI1C_RS08440 (WP_013422880.1, 308 aa), FRAEUI1C_RS29175 (WP_013426975.1, 281 aa)
  guanosine(18) in tRNA + S-adenosyl-L-methionine = 2'-O-methylguanosine(18) in tRNA + S-adenosyl-L-homocysteine + H(+)
- TadA, tRNA(Arg) A34 adenosine deaminase TadA (COG0590; EC 3.5.4.33): FRAEUI1C_RS19660 (WP_013425084.1, 205 aa), FRAEUI1C_RS33950 (WP_041262133.1, 153 aa), FRAEUI1C_RS35985 (WP_013422700.1, 154 aa)
  adenosine(34) in tRNA + H2O + H(+) = inosine(34) in tRNA + NH4(+)
- RluF, tRNA(Tyr)-35 pseudouridylate synthase RluF (COG1187): FRAEUI1C_RS14575 (WP_049807180.1, 240 aa)
- TilS, tRNA(Ile)-lysidine synthase TilS/MesJ or tRNA-C32 2-thiocytidine synthase TtcA (COG0037; EC 6.3.4.19;EC 2.8.1.-): FRAEUI1C_RS01540 (WP_013421516.1, 603 aa)
  cytidine(34) in tRNA(Ile2) + L-lysine + ATP = lysidine(34) in tRNA(Ile2) + AMP + diphosphate + H(+)
- Trm4, tRNA-C34 or C48 C5-methylase Trm4/Trm9 (COG0144; EC:2.1.1.229;EC 2.1.1.-): FRAEUI1C_RS08375 (WP_083819720.1, 461 aa)
  5-(carboxymethyl)uridine(34) in tRNA + S-adenosyl-L-methionine = 5-(2-methoxy-2-oxoethyl)uridine(34) in tRNA + S-adenosyl-L-homocysteine
- TrmA, tRNA/tmRNA/rRNA uracil-C5-methylase, TrmA/RlmC/RlmD family (COG2265; EC 2.1.1.35;EC 2.1.1.189;EC 2.1.1.190): FRAEUI1C_RS11305 (WP_041260629.1, 460 aa)
  uridine(54) in tRNA + S-adenosyl-L-methionine = 5-methyluridine(54) in tRNA + S-adenosyl-L-homocysteine + H(+); uridine(747) in 23S rRNA + S-adenosyl-L-methionine = 5-methyluridine(747) in 23S rRNA + S-adenosyl-L-homocysteine + H(+); uridine(1939) in 23S rRNA + S-adenosyl-L-methionine = 5-methyluridine(1939) in 23S rRNA + S-adenosyl-L-homocysteine + H(+)
- Dcm, tRNA-C38 C5-methylase DNMT2/TRDMT1 (COG0270; EC 2.1.1.204): FRAEUI1C_RS28995 (WP_013426939.1, 545 aa), FRAEUI1C_RS34495 (WP_157735188.1, 440 aa), FRAEUI1C_RS36925 (WP_157735145.1, 137 aa), FRAEUI1C_RS37920 (WP_157735229.1, 374 aa), FRAEUI1C_RS39940 (WP_071587973.1, 205 aa)
  cytidine(38) in tRNA + S-adenosyl-L-methionine = 5-methylcytidine(38) in tRNA + S-adenosyl-L-homocysteine + H(+)
- CmoM, tRNA-U34 5-carboxymethoxyuridine methylase CmoM (COG2227; EC:2.1.1.-): FRAEUI1C_RS00935 (WP_013421395.1, 409 aa), FRAEUI1C_RS00940 (WP_013421396.1, 395 aa), FRAEUI1C_RS05190 (WP_013422227.1, 616 aa), FRAEUI1C_RS06100 (WP_013422412.1, 626 aa), FRAEUI1C_RS07750 (WP_041259024.1, 226 aa), FRAEUI1C_RS09685 (WP_013423116.1, 626 aa), FRAEUI1C_RS09690 (WP_013423117.1, 633 aa), FRAEUI1C_RS11755 (WP_013423516.1, 296 aa), FRAEUI1C_RS12370 (WP_013423636.1, 219 aa), FRAEUI1C_RS16645 (WP_013424479.1, 276 aa), FRAEUI1C_RS17955 (WP_013424743.1, 247 aa), FRAEUI1C_RS19440 (WP_049806946.1, 259 aa), FRAEUI1C_RS23445 (WP_013425835.1, 259 aa), FRAEUI1C_RS24555 (WP_013426054.1, 257 aa), FRAEUI1C_RS27360 (WP_013426610.1, 560 aa), FRAEUI1C_RS30215 (WP_232425179.1, 367 aa)
- TapT, tRNA-U47 aminocarboxypropyltransferase TapT (COG1187; EC:2.5.1.25): FRAEUI1C_RS14575 (WP_049807180.1, 240 aa)
  a uridine in tRNA + S-adenosyl-L-methionine = a 3-[(3S)-3-amino-3-carboxypropyl]uridine in tRNA + S-methyl-5'-thioadenosine + H(+)
- TrmN6, tRNA1(Val) A37 N6-methylase TrmN6 (COG4123; EC 2.1.1.223): FRAEUI1C_RS15935 (WP_013424334.1, 371 aa)
  adenosine(37) in tRNA1(Val) + S-adenosyl-L-methionine = N(6)-methyladenosine(37) in tRNA1(Val) + S-adenosyl-L-homocysteine + H(+)
- TrmR, tRNA 5-hydroxyU34 O-methylase TrmR/YrrM (COG4122; EC 2.1.1.-): FRAEUI1C_RS00065 (WP_013421222.1, 205 aa), FRAEUI1C_RS03615 (WP_013421922.1, 220 aa), FRAEUI1C_RS11140 (WP_013423397.1, 280 aa), FRAEUI1C_RS24580 (WP_013426059.1, 223 aa)
- TruA, tRNA-U38,U39,U40 pseudouridine synthase TruA (COG0101; EC 5.4.99.12): FRAEUI1C_RS30795 (WP_041261836.1, 276 aa)
  uridine(38/39/40) in tRNA = pseudouridine(38/39/40) in tRNA
- TruB, tRNA-U55 pseudouridine synthase TruB (COG0130; EC 5.4.99.25): FRAEUI1C_RS05545 (WP_071587985.1, 315 aa)
  uridine(55) in tRNA = pseudouridine(55) in tRNA
Not found in this genome: DusA (COG0042), MiaE (COG4445), TcdA (COG1179), Bud32 (COG3642), Pcc1 (COG2892), Trm11 (COG1041), TrmB (COG0220), MnmC (COG4121), MnmE (COG0486), MnmG (COG0445), QueC (COG0603), QueD (COG0720), QueE (COG0602), QueFC (COG0780), CCA1 (COG1746), Cgi121 (COG1617), Pus10 (COG1258), SEN2 (COG1676), SelU (COG2603), Tan1 (COG1818), Tgt (COG0343), Thg1 (COG4021), TiaS (COG1571), TmcA (COG1444), TmcAL (COG1323), Trl1 (COG5324), Trm5 (COG2520), Trm7 (COG0293), TrmFO (COG1206), TrmJ (COG0565), CmoB (COG0500), TrmK (COG2384), TrmL (COG0219), TrmO (COG1720), TrmY (COG1901), Trm1 (COG1867), Trm10 (COG2419), Trm14 (COG0116), TruD (COG0585), Tyw1 (COG0731), Tyw3 (COG1590),  (COG2117)

Pathway or system: tRNA modification.
